Tricarboxylic acid cycle in Spirosoma endbachense

Class: Carbohydrate metabolism. Proteins placed by automatic annotation (unreviewed entries).

Sub-pathway: (S)-malate from fumarate
Step 1 of 1: fumarate hydratase (EC 4.2.1.2). Genes: fumC (GJR95_22940, A0A6P1VZE3)
  (S)-malate = fumarate + H2O [RHEA:12460]

Sub-pathway: oxaloacetate from (S)-malate (quinone route)
Step 1 of 1: malate dehydrogenase (quinone) (EC 1.1.5.4). Genes: mqo (GJR95_34975, A0A6P1W393)
  (S)-malate + a quinone = a quinol + oxaloacetate [RHEA:46012]

Sub-pathway: isocitrate from oxaloacetate
Step 1 of 2: citrate synthase (unknown stereospecificity) (EC 2.3.3.16); citrate (Si)-synthase (EC 2.3.3.1). Genes: GJR95_09045 (A0A6P1VT33)
  oxaloacetate + acetyl-CoA + H2O = citrate + CoA + H(+) [RHEA:16845]
Step 1 of 2: citrate synthase (unknown stereospecificity) (EC 2.3.3.16); citrate (Si)-synthase (EC 2.3.3.1); 2-methylcitrate synthase (EC 2.3.3.5). Genes: prpC (GJR95_36145, A0A6P1W877)
  oxaloacetate + acetyl-CoA + H2O = citrate + CoA + H(+) [RHEA:16845]
  propanoyl-CoA + oxaloacetate + H2O = (2S,3S)-2-methylcitrate + CoA + H(+) [RHEA:23780]
Step 2 of 2: aconitate hydratase (EC 4.2.1.3). Genes: GJR95_03710 (A0A6P1VP35)
  citrate = D-threo-isocitrate [RHEA:10336]

Sub-pathway: succinate from succinyl-CoA (ligase route)
Step 1 of 1: succinate--CoA ligase (ADP-forming) (EC 6.2.1.5); succinate--CoA ligase (GDP-forming) (EC 6.2.1.4). Genes: sucC (GJR95_07275, A0A6P1VSY1), sucD (GJR95_21480, A0A6P1W057)
  succinate + ATP + CoA = succinyl-CoA + ADP + phosphate [RHEA:17661]
  GTP + succinate + CoA = succinyl-CoA + GDP + phosphate [RHEA:22120]
